# GTPase HRas with GDP (Ras-related protein Rab-36, Rab36, UniProt Q8CAM5)

Organism: Mus musculus

## Reactions it takes part in
GTPase HRas with GDP + Guanosine triphosphate => GTPase HRas with GTP + Guanosine diphosphate; catalysed by GRB2-SOS-IRS-SHC complex
GTPase HRas with GDP + Guanosine triphosphate => GTPase HRas with GTP + Guanosine diphosphate; catalysed by Rap guanine nucleotide exchange factor 2 with cAMP

## Regulation
GTPase HRas with GTP activates (+) GTPase HRas with GDP

## Function
Protein transport. Probably involved in vesicular traffic (By similarity).